One subsystem of EMBL GEMs Pseudoalteromonas ulvae TC14, a genome-scale metabolic model of Pseudoalteromonas ulvae TC14: 3 reactions and 3 genes.
The model file names no subsystems; reactions are grouped by the subsystem or pathway that their identifiers have in BiGG, VMH, KEGG or MetaCyc, so a group may be only a fragment of its pathway.

1. Aminoacetaldehyde oxidation
   Aminoacetaldehyde + H2O + NAD+ → Glycine + 2 H+ + NADH  (cytosol)
   Genes: WP_086742413.1

2. Metanesulfonate reductase  NADPH2, EC 1.8.2.2
   3 H2O + 3 NADP+ + Methanethiol ⇌ 4 H+ + Methanesulfonate + 3 NADPH  (cytosol)

3. Sulfite reductase (NADPH2), EC 1.8.1.2
   5 H+ + 3 NADPH + Sulfite → 3 H2O + Hydrogen sulfide + 3 NADP+  (cytosol)
   Genes: WP_086744874.1 and WP_086744875.1

Genes: WP_086742413.1, WP_086744874.1, WP_086744875.1

Subsystem: Sulfur metabolism